Pathway: Valine, leucine and isoleucine degradation - Candidatus Nitrosoglobus terrae
KEGG pathway ntt00280
Organism: Candidatus Nitrosoglobus terrae (Prokaryotes > Bacteria > other Gammaproteobacteria > Nitrosoglobus)
Derived from the reference map by orthology, which does not show that the pathway is active here.
Class: Metabolism > Amino acid metabolism

## Reactions
  L-Leucine <=> 4-Methyl-2-oxopentanoate. L-Leucine + 2-Oxoglutarate <=> 4-Methyl-2-oxopentanoate + L-Glutamate (R01090, EC 2.6.1.42). Catalysed by branched-chain amino acid aminotransferase: TAO_0092.
  Enzyme N6-(dihydrolipoyl)lysine => Enzyme N6-(lipoyl)lysine. Enzyme N6-(dihydrolipoyl)lysine + NAD+ <=> Enzyme N6-(lipoyl)lysine + NADH + H+ (R07618, EC 1.8.1.4). Catalysed by dihydrolipoyl dehydrogenase: TAO_1275, TAO_1319.
  (S)-3-Hydroxyisobutyrate <=> (S)-Methylmalonate semialdehyde. (S)-3-Hydroxyisobutyrate + NAD+ <=> (S)-Methylmalonate semialdehyde + NADH + H+ (R05066, EC 1.1.1.31). Catalysed by 3-hydroxyisobutyrate dehydrogenase: TAO_1135.
  L-Valine <=> 3-Methyl-2-oxobutanoic acid. L-Valine + 2-Oxoglutarate <=> 3-Methyl-2-oxobutanoic acid + L-Glutamate (R01214, EC 2.6.1.42). Catalysed by branched-chain amino acid aminotransferase: TAO_0092.
  L-Isoleucine <=> (S)-3-Methyl-2-oxopentanoic acid. L-Isoleucine + 2-Oxoglutarate <=> (S)-3-Methyl-2-oxopentanoic acid + L-Glutamate (R02199, EC 2.6.1.42). Catalysed by branched-chain amino acid aminotransferase: TAO_0092.
